# Vasopressin-regulated water reabsorption - Callithrix jacchus (white-tufted-ear marmoset)
KEGG pathway cjc04962
Organism: Callithrix jacchus (white-tufted-ear marmoset) (Eukaryotes > Animals > Mammals > Primates)
The steps and any description are KEGG's general ones. This genome's genes are matched to them by orthology.
Class: Organismal Systems > Excretory system

Interactions and regulation (reference wiring, genes placed by orthology):
* Key: -> activation, -| inhibition, => induced expression, =| repressed expression, --- binding, -+- dissociation, ..> indirect effect, -/- lost interaction, ... state change.
* VAMP2 --- STX4
* AVP -> AVPR2
* AVPR2 -> GNAS/103787209 [GNAS]
* GNAS/103787209 [GNAS] -> ADCY6/ADCY3/ADCY9
* ADCY6/ADCY3/ADCY9 -> 3',5'-Cyclic AMP
* 3',5'-Cyclic AMP -> PRKACG group (PRKACG, PRKACA, PRKACB, 100407753 [PKA], 100408115 [PKA], 100409206 [PKA], 118151333 [PKA])
* PRKACG group -> ARHGDIA group (ARHGDIA, ARHGDIG, ARHGDIB, 100414750 [ARHGDI], 118153804 [ARHGDI]); CREB1 group (CREB1, CREB3L3, CREB3L1, CREB3, CREB3L2, CREB3L4, CREB5)
* PRKACG group -> AQP2 (phosphorylation)
* CREB1 group => AQP2

Genes:
* AVPR2 (100411175): arginine vasopressin receptor 2 [K04228]
* PRKACG (100392123): LOW QUALITY PROTEIN: cAMP-dependent protein kinase catalytic subunit gamma [K04345; EC 2.7.11.11]
* PRKACA (100400737): LOW QUALITY PROTEIN: cAMP-dependent protein kinase catalytic subunit alpha [K04345; EC 2.7.11.11]
* PRKACB (100407692): cAMP-dependent protein kinase catalytic subunit beta isoform X1 [K04345; EC 2.7.11.11]
* 100407753: cAMP-dependent protein kinase catalytic subunit alpha [K04345; EC 2.7.11.11]
* 100408115: cAMP-dependent protein kinase catalytic subunit gamma-like [K04345; EC 2.7.11.11]
* 100409206: cAMP-dependent protein kinase catalytic subunit gamma-like [K04345; EC 2.7.11.11]
* 118151333: cAMP-dependent protein kinase catalytic subunit alpha-like [K04345; EC 2.7.11.11]
* GNAS (100408515): guanine nucleotide-binding protein G(s) subunit alpha isoforms XLas isoform X2 [K04632]
* 103787209: guanine nucleotide-binding protein G(s) subunit alpha [K04632]
* DCTN1 (100401682): dynactin subunit 1 isoform X1 [K04648]
* AVP (100405466): vasopressin-neurophysin 2-copeptin [K05242]
* CREB1 (100407681): cyclic AMP-responsive element-binding protein 1 isoform X1 [K05870]
* NSF (100399301): vesicle-fusing ATPase isoform X1 [K06027; EC 3.6.4.6]
* RAB5A (100389972): ras-related protein Rab-5A [K07887]
* 100894569: ras-related protein Rab-5A-like [K07887]
* RAB5B (100408426): ras-related protein Rab-5B [K07888]
* RAB5C (100410452): ras-related protein Rab-5C [K07889]
* RAB11A (100386325): ras-related protein Rab-11A [K07904]
* RAB11B (100415694): ras-related protein Rab-11B [K07905]
* ADCY3 (100415165): adenylate cyclase type 3 isoform X1 [K08043; EC 4.6.1.1]
* ADCY6 (100406617): adenylate cyclase type 6 isoform X1 [K08046; EC 4.6.1.1]
* ADCY9 (100405403): adenylate cyclase type 9 isoform X2 [K08049; EC 4.6.1.1]
* CREB5 (100392579): cyclic AMP-responsive element-binding protein 5 isoform X6 [K09047]
* CREB3L3 (100394351): cyclic AMP-responsive element-binding protein 3-like protein 3 [K09048]
* CREB3L1 (100406635): cyclic AMP-responsive element-binding protein 3-like protein 1 isoform X1 [K09048]
* CREB3 (100408954): cyclic AMP-responsive element-binding protein 3 isoform X1 [K09048]
* CREB3L2 (100409637): cyclic AMP-responsive element-binding protein 3-like protein 2 isoform X1 [K09048]
* CREB3L4 (100411140): cyclic AMP-responsive element-binding protein 3-like protein 4 [K09048]
* AQP2 (100398492): aquaporin-2 [K09865]
* AQP4 (100409781): aquaporin-4 isoform X2 [K09866]
* AQP3 (100387067): aquaporin-3 [K09876]
* DYNC1H1 (100415628): cytoplasmic dynein 1 heavy chain 1 [K10413]
* DYNC2H1 (100414677): cytoplasmic dynein 2 heavy chain 1 isoform X1 [K10414]
* DYNC1I1 (100402490): cytoplasmic dynein 1 intermediate chain 1 isoform X2 [K10415]
* DYNC1I2 (100406953): cytoplasmic dynein 1 intermediate chain 2 isoform X7 [K10415]
* DYNC1LI1 (100405807): cytoplasmic dynein 1 light intermediate chain 1 [K10416]
* DYNC1LI2 (100408371): cytoplasmic dynein 1 light intermediate chain 2 [K10416]
* DYNC2LI1 (100393470): cytoplasmic dynein 2 light intermediate chain 1 isoform X4 [K10417]
* DYNLL1 (100385610): dynein light chain 1, cytoplasmic [K10418]
* 100394014: dynein light chain 1, cytoplasmic-like [K10418]
* 100394050: dynein light chain 1, cytoplasmic-like [K10418]
* 100398965: dynein light chain 1, cytoplasmic-like [K10418]
* 100399881: dynein light chain 1, cytoplasmic-like [K10418]
* 100405332: dynein light chain 1, cytoplasmic [K10418]
* DYNLL2 (108591908): dynein light chain 2, cytoplasmic [K10418]
* 108592885: dynein light chain 1, cytoplasmic-like [K10418]
* DCTN2 (100402979): dynactin subunit 2 isoform X2 [K10424]
* DCTN4 (100393959): dynactin subunit 4 isoform X1 [K10426]
* DCTN5 (100408680): dynactin subunit 5 isoform X3 [K10427]
* DCTN6 (100391509): dynactin subunit 6 isoform X2 [K10428]
* ARHGDIA (100389278): Rho GDP-dissociation inhibitor [K12462]
* ARHGDIG (100399842): Rho GDP-dissociation inhibitor [K12462]
* ARHGDIB (100410230): Rho GDP-dissociation inhibitor [K12462]
* 100414750: Rho GDP-dissociation inhibitor [K12462]
* 118153804: Rho GDP-dissociation inhibitor [K12462]
* STX4 (100385856): syntaxin-4 isoform X1 [K13502]
* VAMP2 (100410194): vesicle associated membrane protein 2 [K13504]
